Mild drought

Organism: Populus trichocarpa
Source: Plant Reactome R-PTI-9928970

Inferred computationally, by protein orthology, from the curated rice pathway; names of forms and residue numbers follow that pathway's proteins.

Part of: Flowering under drought stress
Sub-pathways:
- Drought escape (DE) via ABA-dependent pathway
- Drought escape (DE) via ABA-independent pathway

Genes (sub-pathways included) (11): LOC18097783, LOC18104883, LOC18105787, LOC18107444, LOC7462880, LOC7468389, LOC7476863, LOC7480015, LOC7485825, LOC7485902, LOC7490036